Coenzyme metabolism > iron-sulfur cluster assembly machinery > plastid-to-cytosol iron-sulfur cluster transfer > transfer factor (NEET)
Trifolium pratense, MapMan bin assignment (PLAZA 5.0)

Identifier: 7.11.4.1
Parent bin: Coenzyme metabolism > iron-sulfur cluster assembly machinery > plastid-to-cytosol iron-sulfur cluster transfer

Genes assigned to this bin (1):
- TPR.G27717
